Pathway: Base excision repair - Leptospira gorisiae
KEGG pathway lgor03410
Organism: Leptospira gorisiae (Prokaryotes > Bacteria > Spirochaetota > Leptospira)
Genes are placed on KEGG's reference pathway by orthology. The organism may not use every step.
Only part of this genome's gene assignments is listed here.
Class: Genetic Information Processing > Replication and repair

Genes:
  AB3N59_16050: DNA-3-methyladenine glycosylase I [K01246; EC 3.2.2.20]
  ligA (AB3N59_00905): DNA ligase (NAD+) [K01972; EC 6.5.1.2]
  polA (AB3N59_01740): DNA polymerase I [K02335; EC 2.7.7.7]
  mutY (AB3N59_10190): A/G-specific adenine glycosylase [K03575; EC 3.2.2.31]
  recJ (AB3N59_12125): single-stranded-DNA-specific exonuclease [K07462; EC 3.1.-.-]
  nth (AB3N59_08970): endonuclease III [K10773; EC 3.2.2.-, 4.2.99.18]
